Malonyl-CoA biosynthesis in Armadillidium nasatum

Class: Lipid metabolism. Proteins placed by automatic annotation (unreviewed entries).

Sub-pathway: malonyl-CoA from acetyl-CoA
Step 1 of 1: biotin carboxylase (EC 6.3.4.14); acetyl-CoA carboxylase (EC 6.4.1.2). Genes: ACAC_1 (Anas_01507, A0A5N5TND0)
  N(6)-biotinyl-L-lysyl-[protein] + hydrogencarbonate + ATP = N(6)-carboxybiotinyl-L-lysyl-[protein] + ADP + phosphate + H(+) [RHEA:13501]
  hydrogencarbonate + acetyl-CoA + ATP = malonyl-CoA + ADP + phosphate + H(+) [RHEA:11308]
